Organism: Cellulomonas biazotea. Proteins placed by automatic annotation (unreviewed entries).

Sub-pathway: glycine from L-serine
Step 1 of 1: glycine hydroxymethyltransferase (EC 2.1.2.1). Genes: glyA (CBZ_08650, A0A402DNW0)
  (6R)-5,10-methylene-5,6,7,8-tetrahydrofolate + glycine + H2O = (6S)-5,6,7,8-tetrahydrofolate + L-serine [RHEA:15481]

Pathway: glycine biosynthesis (amino-acid biosynthesis) in Cellulomonas biazotea.
